One subsystem of 1348632.3 (emmamglass/ProbioticsAndWomensHealth), a genome-scale metabolic model of Pseudolactococcus plantarum NBRC 100936: 3 reactions and 5 genes.
The model file names no subsystems; reactions are grouped by the subsystem or pathway that their identifiers have in BiGG, VMH, KEGG or MetaCyc, so a group may be only a fragment of its pathway.
Identifiers like tma:TM0920 are KEGG genes, often of other species, which seem to stand in for this genome's matching genes.

1. primary_alcohol:NAD+ oxidoreductase, EC 1.1.1.1, 1.1.1.71
   1-Alcohol + NAD ⇌ RCHO + NADH + H+  (cytosol)
   Genes: tma:TM0920 or reh:H16_B1699 or lpk:LACPI_2207

2. Probable Enoyl-Coa Hydratase/Isomerase, EC 4.2.1.-, 4.2.1.17, 4.2.1.55
   H2O + Crotonyl-CoA ⇌ (S)-3-Hydroxybutyryl-CoA  (cytosol)
   Genes: dex:HWD60_13890

3. Acetyl-Coa C-Acyltransferase, Putative / 3-Ketoacyl-Coa Thiolase, Putative, EC 2.3.1.9
   2 Acetyl-CoA ⇌ Acetoacetyl-CoA + CoA  (cytosol)
   Genes: lng:BSQ50_09805

Genes: tma:TM0920, reh:H16_B1699, lpk:LACPI_2207, dex:HWD60_13890, lng:BSQ50_09805

Subsystem: Fatty Acid Degradation